# Protein translocation > chloroplast > outer envelope TOC translocation system > regulatory kinase (KOG1)

Organism: Vanilla planifolia
Source: MapMan bin assignment (PLAZA 5.0)

Genes assigned to this bin (1):
- HPP92_020090

Identifier: 23.1.2.6
Parent bin: Protein translocation > chloroplast > outer envelope TOC translocation system
